Protoporphyrin-IX biosynthesis in Temnothorax curvispinosus

Class: Porphyrin-containing compound metabolism. Proteins placed by automatic annotation (unreviewed entries).

Sub-pathway: 5-aminolevulinate from glycine
Step 1 of 1: 5-aminolevulinate synthase (EC 2.3.1.37). Genes: LOC112452389 (A0A6J1PFM7)
  succinyl-CoA + glycine + H(+) = 5-aminolevulinate + CO2 + CoA [RHEA:12921]

Sub-pathway: coproporphyrinogen-III from 5-aminolevulinate
Step 1 of 4: porphobilinogen synthase (EC 4.2.1.24). Genes: LOC112467201 (A0A6J1R9V5)
  2 5-aminolevulinate = porphobilinogen + 2 H2O + H(+) [RHEA:24064]
Step 3 of 4: uroporphyrinogen-III synthase (EC 4.2.1.75). Genes: LOC112459855 (A0A6J1QH41)
  hydroxymethylbilane = uroporphyrinogen III + H2O [RHEA:18965]
Step 4 of 4: uroporphyrinogen decarboxylase (EC 4.1.1.37). Genes: LOC112463580 (A0A6J1QV99)
  uroporphyrinogen III + 4 H(+) = coproporphyrinogen III + 4 CO2 [RHEA:19865]

Sub-pathway: protoporphyrin-IX from protoporphyrinogen-IX
Step 1 of 1: protoporphyrinogen oxidase (EC 1.3.3.4). Genes: LOC112456163 (A0A6J1PZZ3)
  protoporphyrinogen IX + 3 O2 = protoporphyrin IX + 3 H2O2 [RHEA:25576]

Not placed at a step:
Other members. Genes: LOC112461529 (A0A6J1QKX7), LOC112468422 (A0A6J1REH3)
